Ubiquinone biosynthesis in Kushneria konosiri

Class: Cofactor biosynthesis. Proteins placed by automatic annotation (unreviewed entries).

Member: 4-hydroxybenzoate polyprenyltransferase (EC 2.5.1.39). Genes: ubiA (B9G99_05805, A0A2Z2H6G0)
  all-trans-octaprenyl diphosphate + 4-hydroxybenzoate = 4-hydroxy-3-(all-trans-octaprenyl)benzoate + diphosphate [RHEA:27782]
Member: 2-methoxy-6-polyprenyl-1,4-benzoquinol methylase (EC 2.1.1.201); demethylmenaquinone methyltransferase (EC 2.1.1.163). Genes: ubiE (B9G99_02550, A0A2Z2H9C1)
  a 2-methoxy-6-(all-trans-polyprenyl)benzene-1,4-diol + S-adenosyl-L-methionine = a 5-methoxy-2-methyl-3-(all-trans-polyprenyl)benzene-1,4-diol + S-adenosyl-L-homocysteine + H(+) [RHEA:28286]
  a 2-demethylmenaquinol + S-adenosyl-L-methionine = a menaquinol + S-adenosyl-L-homocysteine + H(+) [RHEA:42640]
Member: 4-hydroxy-3-polyprenylbenzoate decarboxylase (EC 4.1.1.98). Genes: ubiD (B9G99_02620, A0A2Z2H3V0)
  a 4-hydroxy-3-(all-trans-polyprenyl)benzoate + H(+) = a 2-(all-trans-polyprenyl)phenol + CO2 [RHEA:41680]
Member: 3-demethylubiquinol 3-O-methyltransferase (EC 2.1.1.64); 2-polyprenyl-6-hydroxyphenol methylase (EC 2.1.1.222). Genes: ubiG (B9G99_14805, A0A2Z2H924)
  a 3-demethylubiquinol + S-adenosyl-L-methionine = a ubiquinol + S-adenosyl-L-homocysteine + H(+) [RHEA:44380]
  a 3-(all-trans-polyprenyl)benzene-1,2-diol + S-adenosyl-L-methionine = a 2-methoxy-6-(all-trans-polyprenyl)phenol + S-adenosyl-L-homocysteine + H(+) [RHEA:31411]
Other members. Genes: ubiB (B9G99_02560, A0A2Z2H3U2), ubiK (B9G99_07245, A0A2Z2H5N3), B9G99_07005 (A0A2Z2H5P2), B9G99_07000 (A0A2Z2H5Q6), B9G99_06840 (A0A2Z2HBS4), ubiJ (B9G99_02555, A0A2Z2HFD5)
